Organism: Punica granatum
Source: MapMan bin assignment (PLAZA 5.0)

Component psRPS1 (1):
PGR004G0801

Component psRPS10 (1):
PGR031G1774

Component psRPS11 (1):
PGR111G0041

Component psRPS13 or mtRPS13 (2):
PGR044G0108, PGR042G3107

Component psRPS14 (1):
PGR111G0009

Component psRPS15 (1):
PGR111G0065

Component psRPS16 (1):
PGR111G0016

Component psRPS17 (1):
PGR102G3343

Component psRPS18 (1):
PGR111G0035

Component psRPS19 (1):
PGR111G0101

Component psRPS2 (1):
PGR111G0003

Component psRPS20 (1):
PGR083G0398

Component psRPS21 or mtRPS21 (3):
PGR083G2021 PGR083G2579 PGR142G2189

Component psPSRP3 (1):
PGR042G0665

Component psPSRP4 (1):
PGR004G1045

Component psRPS3 (1):
PGR111G0034

Component psRPS4 (1):
PGR111G0074

Component psRPS5 (1):
PGR004G2009

Component psRPS6 (1):
PGR031G0045

Component psRPS7 (2):
PGR111G0089, PGR111G0112

Component psRPS8 (1):
PGR111G0083

Component psRPS9 (1):
PGR031G0120

MapMan bin: Protein biosynthesis > organelle machinery > plastidial ribosome > small ribosomal subunit proteome
Identifier: 17.7.2.2
Parent bin: Protein biosynthesis > organelle machinery > plastidial ribosome
Child terms with annotated genes: Protein biosynthesis > organelle machinery > plastidial ribosome > small ribosomal subunit proteome > component psRPS1 (1); Protein biosynthesis > organelle machinery > plastidial ribosome > small ribosomal subunit proteome > component psRPS10 (1); Protein biosynthesis > organelle machinery > plastidial ribosome > small ribosomal subunit proteome > component psRPS11 (1); Protein biosynthesis > organelle machinery > plastidial ribosome > small ribosomal subunit proteome > component psRPS13 or mtRPS13 (2); Protein biosynthesis > organelle machinery > plastidial ribosome > small ribosomal subunit proteome > component psRPS14 (1); Protein biosynthesis > organelle machinery > plastidial ribosome > small ribosomal subunit proteome > component psRPS15 (1); Protein biosynthesis > organelle machinery > plastidial ribosome > small ribosomal subunit proteome > component psRPS16 (1); Protein biosynthesis > organelle machinery > plastidial ribosome > small ribosomal subunit proteome > component psRPS17 (1); Protein biosynthesis > organelle machinery > plastidial ribosome > small ribosomal subunit proteome > component psRPS18 (1); Protein biosynthesis > organelle machinery > plastidial ribosome > small ribosomal subunit proteome > component psRPS19 (1); Protein biosynthesis > organelle machinery > plastidial ribosome > small ribosomal subunit proteome > component psRPS2 (1); Protein biosynthesis > organelle machinery > plastidial ribosome > small ribosomal subunit proteome > component psRPS20 (1); Protein biosynthesis > organelle machinery > plastidial ribosome > small ribosomal subunit proteome > component psRPS21 or mtRPS21 (3); Protein biosynthesis > organelle machinery > plastidial ribosome > small ribosomal subunit proteome > component psPSRP3 (1); Protein biosynthesis > organelle machinery > plastidial ribosome > small ribosomal subunit proteome > component psPSRP4 (1); Protein biosynthesis > organelle machinery > plastidial ribosome > small ribosomal subunit proteome > component psRPS3 (1); Protein biosynthesis > organelle machinery > plastidial ribosome > small ribosomal subunit proteome > component psRPS4 (1); Protein biosynthesis > organelle machinery > plastidial ribosome > small ribosomal subunit proteome > component psRPS5 (1); Protein biosynthesis > organelle machinery > plastidial ribosome > small ribosomal subunit proteome > component psRPS6 (1); Protein biosynthesis > organelle machinery > plastidial ribosome > small ribosomal subunit proteome > component psRPS7 (2); Protein biosynthesis > organelle machinery > plastidial ribosome > small ribosomal subunit proteome > component psRPS8 (1); Protein biosynthesis > organelle machinery > plastidial ribosome > small ribosomal subunit proteome > component psRPS9 (1)
